Organism: Planotetraspora kaengkrachanensis. Proteins placed by automatic annotation (unreviewed entries).

Member: molybdopterin molybdotransferase (EC 2.10.1.1). Genes: Pka01_30690 (A0A8J3LWW9), Pka01_19420 (A0A8J3LY04)
  adenylyl-molybdopterin + molybdate = Mo-molybdopterin + AMP + H(+) [RHEA:35047]
Member: GTP 3',8-cyclase (EC 4.1.99.22). Genes: moaA (Pka01_75150, A0A8J3VBZ8)
  GTP + AH2 + S-adenosyl-L-methionine = (8S)-3',8-cyclo-7,8-dihydroguanosine 5'-triphosphate + 5'-deoxyadenosine + L-methionine + A + H(+) [RHEA:49576]
Member: cyclic pyranopterin monophosphate synthase (EC 4.6.1.17). Genes: moaC (Pka01_30680, A0A8J3M610)
  (8S)-3',8-cyclo-7,8-dihydroguanosine 5'-triphosphate = cyclic pyranopterin phosphate + diphosphate [RHEA:49580]

Pathway: molybdopterin biosynthesis (cofactor biosynthesis) in Planotetraspora kaengkrachanensis.
